Benzoate degradation in Plasmodium berghei (strain Anka)
Subsystem of Path2Models BMID000000141731, a genome-scale metabolic model of Plasmodium berghei (strain Anka). It holds 3 reactions and 1 gene.
The model assigns no subsystems; reactions are grouped by the KEGG pathway of their KEGG reaction, so a group may be only a fragment of its pathway. Arrows are two-way because the pipeline did not curate directions.

1. Acetyl-CoA:acetyl-CoA C-acetyltransferase, EC 2.3.1.16, 2.3.1.9
   CoA + acetoacetyl-CoA(4-) <-> 2 acetyl-CoA(4-)  (intracellular)
   Genes: PB001025_03_0
   KEGG R00238

2. acetaldehyde:NAD+ oxidoreductase (CoA-acetylating), EC 1.2.1.10
   H(+) + NADH(2-) + acetyl-CoA(4-) <-> CoA + acetaldehyde + NAD(+)  (intracellular)
   KEGG R00228

3. Glutaconyl-1-CoA carboxy-lyase, EC 1.3.8.6, 4.1.1.70
   H(+) + trans-glutaconyl-CoA <-> CO(2) + crotonoyl-CoA(4-)  (intracellular)
   KEGG R03028